# Aspm
Organism: Mus musculus (translated from human by orthology)
Evidence: text mining, prediction, high-throughput screens or automatic expansion of pathway diagrams; not curated as such by hand
Identifier: Q8CJ27
Protein name: Abnormal spindle-like microcephaly-associated protein homolog

Text-mined or predicted regulation:
- Transcription factors without a cited paper, each regulates transcription of Aspm: Ctcf, Ets1, Fos, Gata2, Gata3, Stat1, Tfap2c [PAZAR, DoRothEA confidence D]; E2f4 [ENCODE-proximal, PAZAR, ReMap, DoRothEA confidence B]; Foxm1 [ARACNe-GTEx, ReMap, DoRothEA confidence C]; Irf3 [ReMap, DoRothEA confidence D]; Nfya, Nfyb [ENCODE-proximal]